Pathway: Pentose and glucuronate interconversions - Helianthus annuus (common sunflower)
KEGG pathway han00040
Organism: Helianthus annuus (common sunflower) (Eukaryotes > Plants > Eudicots > Daisy family)
The steps and any description are KEGG's general ones. This genome's genes are matched to them by orthology.
Class: Metabolism > Carbohydrate metabolism

[Pectin degradation (module M00081, complete in this genome)]
Step 1: Pectin => Pectate. Pectin + n H2O <=> n Methanol + Pectate (R02362, EC 3.1.1.11). Catalysed by pectinesterase: 110864596, 110864740, 110865760, 110866384, 110867231, 110867233, 110867236, 110867237, 110867238, 110869191, 110869201, 110879124, 110880308, 110880309, 110884283, 110884285, 110884339, 110886426, 110886930, 110887007, 110887014, 110889394, 110890432, 110893680, 110894157, 110894158, 110894159, 110894160, 110895420, 110899445, 110899913, 110900060, 110900061, 110900062, 110907866, 110907868, 110907870, 110907871, 110907873, 110910624, 110911313, 110912162, 110923614, 110925717, 110931036, 110931108, 110931110, 110931111, 110931112, 110931114, 110935440, 110935442, 110935443, 110937071, 110937734, 110942421, 110944355, 110944357, 110944552, 118480510.
Step 2: Pectate => Digalacturonate. Pectate + H2O <=> Digalacturonate + Pectate (R02360, EC 3.2.1.15). Catalysed by polygalacturonase: 110872273, 110878483, 110878491, 110879304, 110882589, 110882613, 110885739, 110889026, 110890760, 110897302, 110900873, 110900905, 110900921, 110901227, 110901228, 110901230, 110901235, 110901236, 110901245, 110901257, 110901259, 110901262, 110901265, 110907815, 110907821, 110907855, 110907862, 110907872, 110907878, 110922397, 110923157, 110927240, 110929483, 110932634.
Step 3: Digalacturonate => D-Galacturonate. Digalacturonate + H2O <=> 2 D-Galacturonate (R07413, EC 3.2.1.67). Catalysed by galacturan 1,4-alpha-galacturonidase: 110876788, 110889604, 110891769, 110896049, 110928936, 110929627, 110929628, 110935328, 110935329.

[UDP-GlcA biosynthesis, myo-inositol => GlcA => UDP-GlcA (module M00994, complete in this genome)]
Step 1: myo-Inositol => D-Glucuronate. myo-Inositol + Oxygen <=> D-Glucuronate + H2O (R01184, EC 1.13.99.1). Catalysed by inositol oxygenase: 110864941, 110899790, 110936771, 110936772.
Step 2: D-Glucuronate <=> D-Glucuronate 1-phosphate. ATP + D-Glucuronate <=> ADP + D-Glucuronate 1-phosphate (R01476, EC 2.7.1.43). Catalysed by glucuronokinase: 110921215, 110922084.
Step 3: D-Glucuronate 1-phosphate <=> UDP-glucuronate. UTP + D-Glucuronate 1-phosphate <=> Diphosphate + UDP-glucuronate (R01381, EC 2.7.7.64). Catalysed by UDP-sugar pyrophosphorylase: 110904244, 110927044.

[Further reactions]
UDP-glucose <=> UDP-glucuronate. UDP-glucose + H2O + 2 NAD+ <=> UDP-glucuronate + 2 NADH + 2 H+ (R00286, EC 1.1.1.22). Catalysed by UDPglucose 6-dehydrogenase: 110903910, 110911055, 110917291, 110921944, 110936167, 118480454, 118484944.
D-Glucuronate <=> L-Gulonate. L-Gulonate + NADP+ <=> D-Glucuronate + NADPH + H+ (R01481, EC 1.1.1.2). Catalysed by alcohol dehydrogenase (NADP+): 110884431, 110898831, 110918634, 110920939, 110926078, 110937996.
Xylitol <=> D-Xylulose. Xylitol + NAD+ <=> D-Xylulose + NADH + H+ (R01896, EC 1.1.1.14). Catalysed by L-iditol 2-dehydrogenase: 110869262, 110905079.
D-Xylulose <=> D-Xylulose 5-phosphate. ATP + D-Xylulose <=> ADP + D-Xylulose 5-phosphate (R01639, EC 2.7.1.17). Catalysed by xylulokinase: 110920680.
D-Glucose 1-phosphate => UDP-glucose. UTP + D-Glucose 1-phosphate <=> Diphosphate + UDP-glucose (R00289, EC 2.7.7.64, 2.7.7.9). Catalysed by UTP--glucose-1-phosphate uridylyltransferase: 110911839, 110915603, 110937310; UDP-sugar pyrophosphorylase: 110904244, 110927044.
D-Xylose <=> D-Xylulose (R01432, EC 5.3.1.5). Catalysed by xylose isomerase: 110940183.
Pectate => D-Galacturonate. Pectate + H2O <=> D-Galacturonate + Pectate (R01982, EC 3.2.1.15, 3.2.1.67). Catalysed by polygalacturonase: 110872273, 110878483, 110878491, 110879304, 110882589, 110882613, 110885739, 110889026, 110890760, 110897302, 110900873, 110900905, 110900921, 110901227, 110901228, 110901230, 110901235, 110901236, 110901245, 110901257, 110901259, 110901262, 110901265, 110907815, 110907821, 110907855, 110907862, 110907872, 110907878, 110922397, 110923157, 110927240, 110929483, 110932634; galacturan 1,4-alpha-galacturonidase: 110876788, 110889604, 110891769, 110896049, 110928936, 110929627, 110929628, 110935328, 110935329.
Pectate => 4-(4-Deoxy-alpha-D-gluc-4-enuronosyl)-D-galacturonate. Pectate <=> 4-(4-Deoxy-alpha-D-gluc-4-enuronosyl)-D-galacturonate + Pectate (R02361, EC 4.2.2.2). Catalysed by pectate lyase: 110868670, 110868798, 110869750, 110871669, 110872433, 110873721, 110877799, 110877800, 110883931, 110884485, 110890725, 110895065, 110898262, 110898402, 110898691, 110903971, 110904120, 110904631, 110908526, 110910464, 110911145, 110911521, 110911524, 110924057, 110925111, 110925157, 110925642, 110925751, 110925839, 110926368, 110927131, 110927365, 110936615, 110941814, 110942228, 110944483.
D-Ribulose 5-phosphate <=> D-Xylulose 5-phosphate (R01529, EC 5.1.3.1). Catalysed by ribulose-phosphate 3-epimerase: 110873843, 110878428, 110885117, 110917722.
D-Ribulose <=> D-Ribulose 5-phosphate. ATP + D-Ribulose <=> ADP + D-Ribulose 5-phosphate (R01526, EC 2.7.1.47). Catalysed by D-ribulokinase: 110929121; D-ribulokinase: 110911599.

[Modules complete in this genome]
Pectin degradation (M00081)
UDP-GlcA biosynthesis, myo-inositol => GlcA => UDP-GlcA (M00994)
